alpha-Linolenic acid metabolism - Bacillus aquiflavi
KEGG pathway baqu00592
Organism: Bacillus aquiflavi (Prokaryotes > Bacteria > Bacilli > Bacillus)
Derived from the reference map by orthology, which does not show that the pathway is active here.
Only part of this genome's gene assignments is listed here.
Class: Metabolism > Lipid metabolism

[Reactions]
  3-Oxo-OPC8-CoA => OPC6-CoA. OPC6-CoA + Acetyl-CoA <=> CoA + 3-Oxo-OPC8-CoA (R07891, EC 2.3.1.16). Catalysed by acetyl-CoA acyltransferase: K6959_14155.
  3-Oxo-OPC6-CoA => OPC4-CoA. OPC4-CoA + Acetyl-CoA <=> CoA + 3-Oxo-OPC6-CoA (R07895, EC 2.3.1.16). Catalysed by acetyl-CoA acyltransferase: K6959_14155.
  3-Oxo-OPC4-CoA => (+)-7-Isojasmonic acid CoA. (+)-7-Isojasmonic acid CoA + Acetyl-CoA <=> CoA + 3-Oxo-OPC4-CoA (R07899, EC 2.3.1.16). Catalysed by acetyl-CoA acyltransferase: K6959_14155.
